Lysine metabolism in Verrucosispora maris AB 18 032
Subsystem of EMBL GEMs Verrucosispora maris AB 18 032, a genome-scale metabolic model of Verrucosispora maris AB 18 032. It holds 6 reactions and 5 genes.
The model file names no subsystems; reactions are grouped by the subsystem or pathway that their identifiers have in BiGG, VMH, KEGG or MetaCyc, so a group may be only a fragment of its pathway.

- L-Lysine + O2 => CO2 + H+ + H2O + 5-Aminopentanamide in the cytosol. Lysine oxygenase (EC 1.13.12.2), encoded by WP_013733170.1.
- H2O + 5-Aminopentanamide => 5-Aminopentanoate + Ammonia in the cytosol. APENTAMAH (EC 3.5.1.30), encoded by WP_013733741.1.
- 2-Oxoglutarate + 5-Aminopentanoate <=> L-Glutamate + 5-Oxopentanoate in the cytosol. 5-aminopentanoate:2-oxoglutarate aminotransferase (EC 2.6.1.48), no gene assigned.
- H2O + Nicotinamide adenine dinucleotide + 5-Oxopentanoate => 2 H+ + Nicotinamide adenine dinucleotide - reduced + Glutarate in the cytosol. Glutarate-semialdehyde:NAD+ oxidoreductase (EC 1.2.1.20), encoded by WP_013733242.1 or WP_013735772.1.
- ATP + Coenzyme A + Glutarate => ADP + Phosphate + Glutaryl-CoA in the cytosol. Glutaryl-CoA synthetase (EC 6.2.1.6), no gene assigned.
- Flavin adenine dinucleotide oxidized + H+ + Glutaryl-CoA => Crotonoyl-CoA + CO2 + Flavin adenine dinucleotide reduced in the cytosol. Glutaryl-CoA dehydrogenase (citosol) (EC 1.3.99.7), encoded by WP_013733518.1.